A KEGG organism pathway
Organism: Dyadobacter sandarakinus (Prokaryotes > Bacteria > Bacteroidota > Dyadobacter)
The steps and any description are KEGG's general ones. This genome's genes are matched to them by orthology.
Only part of this genome's gene assignments is listed here.

Genes:
  HWI92_10880: exo-alpha-sialidase [K01186; EC 3.2.1.18]
  HWI92_02020: beta galactosidase jelly roll domain-containing protein [K01195; EC 3.2.1.31]
  HWI92_11280: alpha-N-acetylglucosaminidase [K01205; EC 3.2.1.50]
  HWI92_07105: alpha-L-fucosidase [K01206; EC 3.2.1.51]
  HWI92_07125: alpha-L-fucosidase [K01206; EC 3.2.1.51]
  HWI92_20995: alpha-L-fucosidase [K01206; EC 3.2.1.51]
  HWI92_24550: alpha-L-fucosidase [K01206; EC 3.2.1.51]
  HWI92_24565: alpha-L-fucosidase [K01206; EC 3.2.1.51]
  HWI92_24570: N(4)-(beta-N-acetylglucosaminyl)-L-asparaginase [K01444; EC 3.5.1.26]
  HWI92_10610: beta-N-acetylhexosaminidase [K12373; EC 3.2.1.52]
  HWI92_16135: carbohydate-binding domain-containing protein [K12373; EC 3.2.1.52]
  HWI92_15010: formylglycine-generating enzyme family protein [K13444; EC 1.8.3.7]
  gldJ (HWI92_19655): gliding motility lipoprotein GldJ [K13444; EC 1.8.3.7]

This pathway is Lysosome - Dyadobacter sandarakinus.
KEGG pathway dsn04142
Class: Cellular Processes > Transport and catabolism
